Transport, Outer Membrane in Gloeomargarita lithophora Alchichica D10
Subsystem of EMBL GEMs Gloeomargarita lithophora Alchichica D10, a genome-scale metabolic model of Gloeomargarita lithophora Alchichica D10. It holds 10 reactions and 3 genes.
The model file names no subsystems; reactions are grouped by the subsystem or pathway that their identifiers have in BiGG, VMH, KEGG or MetaCyc, so a group may be only a fragment of its pathway.

- Adenosine [extracellular space] <=> Adenosine [periplasm]. Adenosine transport via diffusion (extracellular to periplasm), no gene assigned.
- Deoxyadenosine [extracellular space] <=> Deoxyadenosine [periplasm]. Deoxyadenosine transport via diffusion (extracellular to periplasm), no gene assigned.
- Deoxycytidine [extracellular space] <=> Deoxycytidine [periplasm]. Deoxycytidine transport via diffusion (extracellular to periplasm), no gene assigned.
- Bicarbonate [extracellular space] <=> Bicarbonate [periplasm]. Bicarbonate transport via diffusion (extracellular to periplasm), no gene assigned.
- Inosine [extracellular space] <=> Inosine [periplasm]. Inosine transport via diffusion (extracellular to periplasm), no gene assigned.
- Uridine [extracellular space] <=> Uridine [periplasm]. Uridine transport via diffusion (extracellular to periplasm), no gene assigned.
- Novobiocin [extracellular space] <=> Novobiocin [periplasm]. Novobiocin transport via diffusion (extracellular to periplasm), spontaneous (no gene).
- H+ [periplasm] + Novobiocin [periplasm] => H+ [cytosol] + Novobiocin [extracellular space]. Novobiocin transport via TolC system, encoded by WP_071453484.1 and WP_071453906.1 and WP_071454675.1.
- Rifampin [extracellular space] <=> Rifampin [periplasm]. Rifampin transport via diffusion (extracellular to periplasm), spontaneous (no gene).
- H+ [periplasm] + Rifampin [periplasm] => H+ [cytosol] + Rifampin [extracellular space]. Rifampin transport via TolC system, encoded by WP_071453484.1 and WP_071453906.1 and WP_071454675.1.

Genes: WP_071453484.1, WP_071453906.1, WP_071454675.1